Mitophagy - animal - Ctenocephalides felis (cat flea)
KEGG pathway cfel04137
Organism: Ctenocephalides felis (cat flea) (Eukaryotes > Animals > Insects > other Insecta)
Projected from a reference pathway through KEGG orthologs, so not all of it need apply to this organism.
Class: Cellular Processes > Transport and catabolism

Interactions and regulation (reference wiring, genes placed by orthology):
Key: -> activation, -| inhibition, => induced expression, =| repressed expression, --- binding, -+- dissociation, ..> indirect effect, -/- lost interaction, ... state change.
Smurf -> the complex of 113384591 [RP-L40e] group (113384591 [RP-L40e], 113386843 [RP-L40e], 113368301 [RP-S27Ae], 113378255 [UBB], 113364178 [UBB_C], 113372251 [UBB_C]) + Marf group (Marf, Tom70, 113382852 [RHOT1], 113386790 [RHOT1]) (ubiquitination)
113363292 [MARCH5]/113376863 [MARCH5] -> the complex of 113384591 [RP-L40e] group + Marf group (ubiquitination)
the complex of Tom40/113373705 [TOM40]/113382128 [TOM40] + Tom70 + 113366653 [TOM20]/113386628 [TOM20] + 113387017 [TOM7]/113387018 [TOM7] -> 113376090 [SIAH1]/113376091 [SIAH1]/113377508 [SIAH1]; 113366206 [ARIH1]/113382248 [ARIH1]; Atg6
the complex of Tom40/113373705 [TOM40]/113382128 [TOM40] + Tom70 + 113366653 [TOM20]/113386628 [TOM20] + 113387017 [TOM7]/113387018 [TOM7] -> park (phosphorylation)
113366206 [ARIH1]/113382248 [ARIH1] -> the complex of 113384591 [RP-L40e] group + Marf group (ubiquitination)
113376090 [SIAH1]/113376091 [SIAH1]/113377508 [SIAH1] -> the complex of 113384591 [RP-L40e] group + Marf group (ubiquitination)
park -> the complex of 113384591 [RP-L40e] group + Marf group (ubiquitination)
park -| Marf
Marf --- 113365654 [OPA1]/113365705 [OPA1]
113376368 [HUWE1] -> the complex of 113384591 [RP-L40e] group + Marf group (ubiquitination)
113369721 [MUL1]/113382760 [MUL1] -> the complex of 113384591 [RP-L40e] group + Marf group (ubiquitination)
113385097 [USP30]/113385148 [USP30]/113386362 [USP30] -| Marf group
CkIIalpha group (CkIIalpha, 113387554 [CSNK2B], 113387568 [CSNK2B], 113387627 [CSNK2B], 113387678 [CSNK2B]) -| 113377427 [FUNDC1] (phosphorylation)
113377427 [FUNDC1] --- Atg8a/113382648 [MAP1LC]/113389808 [MAP1LC]
113387597 [SRC]/113387699 [SRC]/113388555 [SRC] -| 113377427 [FUNDC1] (phosphorylation)
113376667 [PGAM5] -| 113377427 [FUNDC1] (dephosphorylation)
BNIP3 --- Atg8a/113382648 [MAP1LC]/113389808 [MAP1LC]
113371650 [EIF2AK3] -> eIF2alpha (phosphorylation)
113376469 [JNK]/113376689 [JNK] -> Jra (phosphorylation)
113369721 [MUL1]/113382760 [MUL1] --- Atg8a/113382648 [MAP1LC]/113389808 [MAP1LC]
113387558 [SAM50] --- Atg8a/113382648 [MAP1LC]/113389808 [MAP1LC]
Phb2 --- Atg8a/113382648 [MAP1LC]/113389808 [MAP1LC]
113370152 [MTX] --- Atg8a/113382648 [MAP1LC]/113389808 [MAP1LC]
the complex of 113364176 [MON1]/113377368 [MON1] + Ccz1 -> Rab7
Fis1 -> Tbc1d15-17
Tbc1d15-17 -> Rab7

Genes:
113387017: mitochondrial import receptor subunit TOM7 homolog [K17771]
113387018: mitochondrial import receptor subunit TOM7 homolog [K17771]
113373705: mitochondrial import receptor subunit TOM40 homolog 1-like [K11518]
Tom40 (113376896): mitochondrial import receptor subunit TOM40 homolog 1 [K11518]
113382128: mitochondrial import receptor subunit TOM40 homolog 1-like [K11518]
113366653: mitochondrial import receptor subunit TOM20 homolog [K17770]
113386628: mitochondrial import receptor subunit TOM20 homolog [K17770]
Tom70 (113368239): LOW QUALITY PROTEIN: mitochondrial import receptor subunit TOM70 [K17768]
park (113376637): E3 ubiquitin-protein ligase parkin [K04556; EC 2.3.2.31]
113363292: E3 ubiquitin-protein ligase MARCH5-like [K10660; EC 2.3.2.27]
113376863: E3 ubiquitin-protein ligase MARCH5-like [K10660; EC 2.3.2.27]
Smurf (113374077): E3 ubiquitin-protein ligase SMURF1 [K04678; EC 2.3.2.26]
113369721: mitochondrial E3 ubiquitin protein ligase 1-like [K15688; EC 2.3.2.27]
113382760: mitochondrial E3 ubiquitin protein ligase 1-like [K15688; EC 2.3.2.27]
113376368: LOW QUALITY PROTEIN: E3 ubiquitin-protein ligase HUWE1-like [K10592; EC 2.3.2.26]
113376090: E3 ubiquitin-protein ligase SIAH1-like [K04506; EC 2.3.2.27]
113376091: E3 ubiquitin-protein ligase SIAH1-like [K04506; EC 2.3.2.27]
113377508: E3 ubiquitin-protein ligase sina-like [K04506; EC 2.3.2.27]
113366206: potential E3 ubiquitin-protein ligase ariadne-1-like [K11968; EC 2.3.2.31]
113382248: potential E3 ubiquitin-protein ligase ariadne-1-like [K11968; EC 2.3.2.31]
Marf (113363340): transmembrane GTPase Marf [K06030; EC 3.6.5.-]
113382852: LOW QUALITY PROTEIN: mitochondrial Rho GTPase-like [K07870; EC 3.6.5.-]
113386790: LOW QUALITY PROTEIN: mitochondrial Rho GTPase-like [K07870; EC 3.6.5.-]
113384591: ubiquitin-60S ribosomal protein L40 [K02927]
113386843: ubiquitin-60S ribosomal protein L40 [K02927]
113368301: ubiquitin-40S ribosomal protein S27a [K02977]
113378255: polyubiquitin-B [K04551]
113364178: polyubiquitin-C [K08770]
113372251: polyubiquitin-C-like [K08770]
IKKepsilon (113365737): serine/threonine-protein kinase TBK1 [K05410; EC 2.7.11.10]
Atg8a (113377017): gamma-aminobutyric acid receptor-associated protein [K08341]
113382648: microtubule-associated proteins 1A/1B light chain 3A-like [K10435]
113389808: microtubule-associated proteins 1A/1B light chain 3A-like [K10435]
Atg6 (113384834): beclin-1-like protein [K08334]
113385097: LOW QUALITY PROTEIN: ubiquitin carboxyl-terminal hydrolase 30 homolog [K11851; EC 3.4.19.12]
113385148: ubiquitin carboxyl-terminal hydrolase 30 homolog [K11851; EC 3.4.19.12]
113386362: ubiquitin carboxyl-terminal hydrolase 30 homolog [K11851; EC 3.4.19.12]
113376667: serine/threonine-protein phosphatase Pgam5, mitochondrial-like isoform X1 [K15637; EC 3.1.3.16]
CkIIalpha (113376506): casein kinase II subunit alpha isoform X1 [K03097; EC 2.7.11.1]
113387554: casein kinase II subunit beta [K03115]
113387568: casein kinase II subunit beta [K03115]
113387627: casein kinase II subunit beta [K03115]
113387678: casein kinase II subunit beta [K03115]
113387597: tyrosine-protein kinase Src64B-like [K05704; EC 2.7.10.2]
113387699: tyrosine-protein kinase Src64B-like isoform X1 [K05704; EC 2.7.10.2]
113388555: tyrosine-protein kinase Src64B-like [K05704; EC 2.7.10.2]
113377427: FUN14 domain-containing protein 1-like isoform X1 [K17986]
BNIP3 (113376746): BCL2/adenovirus E1B 19 kDa protein-interacting protein 3 [K15464]
113387558: sorting and assembly machinery component 50 homolog A isoform X1 [K07277]
Phb2 (113377200): prohibitin-2 [K17081]
113370152: metaxin-2-like [K17776]
113371650: eukaryotic translation initiation factor 2-alpha kinase-like [K08860; EC 2.7.11.1]
eIF2alpha (113382696): LOW QUALITY PROTEIN: eukaryotic translation initiation factor 2 subunit 1 [K03237]
113376469: stress-activated protein kinase JNK isoform X1 [K04440; EC 2.7.11.24]
113376689: stress-activated protein kinase JNK isoform X1 [K04440; EC 2.7.11.24]
Jra (113376948): transcription factor AP-1 [K04448]
Ras85D (113373081): GTPase HRas [K07827]
113383292: ras-like protein 2 [K07830]
113383641: ras-like protein 2 [K07830]
113383646: ras-like protein 2 [K07830]
113383647: LOW QUALITY PROTEIN: ras-like protein 2 [K07830]
113382778: forkhead box protein O-like [K09408]
foxo (113383012): forkhead box protein O [K09408]
Rab5 (113370091): ras-related protein Rab-5B [K07888]
113364176: vacuolar fusion protein MON1 homolog A-like [K20195]
113377368: vacuolar fusion protein MON1 homolog A-like [K20195]
Ccz1 (113384559): vacuolar fusion protein CCZ1 homolog [K27045]
Rab7 (113377185): ras-related protein Rab-7a [K07897; EC 3.6.5.2]
Tbc1d15-17 (113372491): TBC1 domain family member 15 [K20168]
Fis1 (113372672): mitochondrial fission 1 protein [K17969]
113387959: LOW QUALITY PROTEIN: autophagy-related protein 9A-like [K17907]
113365654: dynamin-like 120 kDa protein, mitochondrial isoform X1 [K17079; EC 3.6.5.5]
113365705: LOW QUALITY PROTEIN: dynamin-like 120 kDa protein, mitochondrial [K17079; EC 3.6.5.5]
TER94 (113363844): transitional endoplasmic reticulum ATPase TER94 [K13525]
